MapMan bin: RNA biosynthesis > RNA polymerase II-dependent transcription > transcription elongation > PAF1C transcription initiation and elongation complex > component ELF7/PAF1
Species: Oryza alta
Database: MapMan bin assignment (PLAZA 5.0)
Identifier: 15.3.5.1.1
Parent bin: RNA biosynthesis > RNA polymerase II-dependent transcription > transcription elongation > PAF1C transcription initiation and elongation complex

Genes assigned to this bin (2):
- GWHGAZTO046785
- GWHGAZTO093619
